Biosynthesis of various plant secondary metabolites - Fluviicola taffensis
KEGG pathway fte00999
Organism: Fluviicola taffensis (Prokaryotes > Bacteria > Bacteroidota > Fluviicola)
Genes are placed on KEGG's reference pathway by orthology. The organism may not use every step.
Class: Metabolism > Biosynthesis of other secondary metabolites

Reactions
* L-Methionine => S-Adenosyl-L-methionine. Orthophosphate + Diphosphate + S-Adenosyl-L-methionine <=> ATP + L-Methionine + H2O (R00177, EC 2.5.1.6). Catalysed by S-adenosylmethionine synthetase: Fluta_0857.
* cis-beta-D-Glucosyl-2-hydroxycinnamate => cis-2-Hydroxycinnamate. cis-beta-D-Glucosyl-2-hydroxycinnamate + H2O <=> cis-2-Hydroxycinnamate + D-Glucose (R04998, EC 3.2.1.21). Catalysed by beta-glucosidase: Fluta_0790.
